Phosphatidylinositol phosphate biosynthesis in Xiphorhynchus elegans

Class: Phospholipid metabolism. Proteins placed by automatic annotation (unreviewed entries).

Member: phosphatidylinositol-4,5-bisphosphate 3-kinase (EC 2.7.1.153); non-specific serine/threonine protein kinase (EC 2.7.11.1); phosphatidylinositol 3-kinase (EC 2.7.1.137); phosphatidylinositol-4-phosphate 3-kinase (EC 2.7.1.154). Genes: Pik3cg (XIPELE_R08561, A0A7L3PLZ1)
  a 1,2-diacyl-sn-glycero-3-phospho-(1D-myo-inositol-4,5-bisphosphate) + ATP = a 1,2-diacyl-sn-glycero-3-phospho-(1D-myo-inositol-3,4,5-trisphosphate) + ADP + H(+) [RHEA:21292]
  L-seryl-[protein] + ATP = O-phospho-L-seryl-[protein] + ADP + H(+) [RHEA:17989]
  a 1,2-diacyl-sn-glycero-3-phospho-(1D-myo-inositol) + ATP = a 1,2-diacyl-sn-glycero-3-phospho-(1D-myo-inositol-3-phosphate) + ADP + H(+) [RHEA:12709]
  a 1,2-diacyl-sn-glycero-3-phospho-(1D-myo-inositol 4-phosphate) + ATP = a 1,2-diacyl-sn-glycero-3-phospho-(1D-myo-inositol-3,4-bisphosphate) + ADP + H(+) [RHEA:18373]
Member: phosphatidylinositol-4,5-bisphosphate 3-kinase (EC 2.7.1.153); phosphatidylinositol 3-kinase (EC 2.7.1.137). Genes: Pik3cd (XIPELE_R08572, A0A7L3NY27)
  a 1,2-diacyl-sn-glycero-3-phospho-(1D-myo-inositol-4,5-bisphosphate) + ATP = a 1,2-diacyl-sn-glycero-3-phospho-(1D-myo-inositol-3,4,5-trisphosphate) + ADP + H(+) [RHEA:21292]
  1-octadecanoyl-2-(5Z,8Z,11Z,14Z)-eicosatetraenoyl-sn-glycero-3-phospho-1D-myo-inositol 4,5-bisphosphate + ATP = 1-octadecanoyl-2-(5Z,8Z,11Z,14Z-eicosatetraenoyl)-sn-glycero-3-phospho-(1D-myo-inositol 3,4,5-triphosphate) + ADP + H(+) [RHEA:43396]
  a 1,2-diacyl-sn-glycero-3-phospho-(1D-myo-inositol) + ATP = a 1,2-diacyl-sn-glycero-3-phospho-(1D-myo-inositol-3-phosphate) + ADP + H(+) [RHEA:12709]
